MapMan bin: Protein modification > phosphorylation > TKL protein kinase superfamily > protein kinase (LysM)
Species: Eragrostis curvula
Database: MapMan bin assignment (PLAZA 5.0)
Identifier: 18.4.1.21
Parent bin: Protein modification > phosphorylation > TKL protein kinase superfamily

Genes assigned to this bin (9):
EJB05_15862, EJB05_17026, EJB05_17037, EJB05_19191, EJB05_24661, EJB05_27304, EJB05_46799, EJB05_47984, EJB05_54482
